Defb1
Organism: Mus musculus (translated from human by orthology)
Identifier: P56386
Protein name: Beta-defensin 1

Regulation collected from pathway and interaction resources:
Signalling regulators without a cited paper, each inhibits Defb1: Pax2 [Wang]
Ar (Androgen receptor) regulates transcription of Defb1 [HTRIdb; PMID 20610535]
Hdac1 (Histone deacetylase 1) represses transcription of Defb1 [TRRUST; PMID 23185513]
Nr3c1 (Glucocorticoid receptor) induces transcription of Defb1 [ExTRI, NTNU.Curated; PMID 20880987]
Pax2 represses transcription of Defb1 [ExTRI, NTNU.Curated; PMID 19118900]